Clusters of the STRING functional association network
Organism: Aegilops tauschii

Synthesis of very long-chain fatty acyl-CoAs, and Very-long-chain 3-ketoacyl-CoA synthase activity: A0A452YP74 (Peptidylprolyl isomerase); A0A452Z9Q7 (Very-long-chain (3R)-3-hydroxyacyl-CoA dehydratase); A0A452ZRQ6 (Uncharacterized protein); A0A452ZTF6 (Very-long-chain (3R)-3-hydroxyacyl-CoA dehydratase); A0A452ZYE1 (3-ketoacyl-CoA synthase); A0A453C7U0 (Cellulase domain-containing protein); A0A453C8W4 (Uncharacterized protein); A0A453CH38 (Uncharacterized protein); A0A453CJX0 (Uncharacterized protein); A0A453D3E4 (Uncharacterized protein); A0A453DTT4 (GH10 domain-containing protein); A0A453DZ61 (S5A_REDUCTASE domain-containing protein); A0A453DZC2 (Uncharacterized protein); A0A453DZJ1 (Very-long-chain (3R)-3-hydroxyacyl-CoA dehydratase); A0A453DZK0 (Very-long-chain (3R)-3-hydroxyacyl-CoA dehydratase); A0A453EVR4 (Uncharacterized protein); A0A453FW23 (C2H2-type domain-containing protein); A0A453FWX7 (Nodulin-like domain-containing protein); A0A453GGG9 (Uncharacterized protein); A0A453GNS0 (Uncharacterized protein); A0A453GXA1 (Very-long-chain (3R)-3-hydroxyacyl-CoA dehydratase); A0A453H5L3 (Uncharacterized protein); A0A453H5P1 (Uncharacterized protein); A0A453HVN8 (3-ketoacyl-CoA synthase); A0A453IB69 (Uncharacterized protein); A0A453IFM8 (Uncharacterized protein); A0A453II55 (3-ketoacyl-CoA synthase); A0A453IJM5 (Uncharacterized protein); A0A453IQM1 (GH10 domain-containing protein); A0A453ITV8 (3-ketoacyl-CoA synthase); A0A453IX50 (3-ketoacyl-CoA synthase); A0A453J017 (Uncharacterized protein); A0A453JG84 (Uncharacterized protein); A0A453KER8 (Uncharacterized protein); A0A453MIX9 (Very-long-chain (3R)-3-hydroxyacyl-CoA dehydratase); A0A453MKN6 (Cytokinin riboside 5'-monophosphate phosphoribohydrolase); A0A453MVW3 (Uncharacterized protein); A0A453N2N6 (3-ketoacyl-CoA synthase); A0A453NI39 (Uncharacterized protein); A0A453NQM5 (3-ketoacyl-CoA synthase); A0A453P0C9 (Uncharacterized protein); A0A453P6Q8 (Uncharacterized protein); A0A453QE71 (Uncharacterized protein); A0A453QKJ7 (Uncharacterized protein); A0A453QMP0 (Uncharacterized protein); A0A453RAU7 (Uncharacterized protein); A0A453S526 (Uncharacterized protein); A0A453SA88 (3-ketoacyl-CoA synthase); A0A453SB24 (Uncharacterized protein); A0A453SVH1 (Uncharacterized protein); A0A453T1E8 (Uncharacterized protein); A0A453T649 (Nodulin-like domain-containing protein); A0A453T7Y8 (Uncharacterized protein); A0A453TD48 (Uncharacterized protein)
Synthesis of very long-chain fatty acyl-CoAs, and Very-long-chain 3-ketoacyl-CoA synthase activity: A0A452YP74 (Peptidylprolyl isomerase); A0A452Z9Q7 (Very-long-chain (3R)-3-hydroxyacyl-CoA dehydratase); A0A452ZRQ6 (Uncharacterized protein); A0A452ZTF6 (Very-long-chain (3R)-3-hydroxyacyl-CoA dehydratase); A0A452ZYE1 (3-ketoacyl-CoA synthase); A0A453C8W4 (Uncharacterized protein); A0A453CH38 (Uncharacterized protein); A0A453CJX0 (Uncharacterized protein); A0A453D3E4 (Uncharacterized protein); A0A453DTT4 (GH10 domain-containing protein); A0A453DZ61 (S5A_REDUCTASE domain-containing protein); A0A453DZC2 (Uncharacterized protein); A0A453DZJ1 (Very-long-chain (3R)-3-hydroxyacyl-CoA dehydratase); A0A453DZK0 (Very-long-chain (3R)-3-hydroxyacyl-CoA dehydratase); A0A453EVR4 (Uncharacterized protein); A0A453FW23 (C2H2-type domain-containing protein); A0A453GGG9 (Uncharacterized protein); A0A453GNS0 (Uncharacterized protein); A0A453GXA1 (Very-long-chain (3R)-3-hydroxyacyl-CoA dehydratase); A0A453H5L3 (Uncharacterized protein); A0A453HVN8 (3-ketoacyl-CoA synthase); A0A453IB69 (Uncharacterized protein); A0A453IFM8 (Uncharacterized protein); A0A453IJM5 (Uncharacterized protein); A0A453ITV8 (3-ketoacyl-CoA synthase); A0A453IX50 (3-ketoacyl-CoA synthase); A0A453J017 (Uncharacterized protein); A0A453JG84 (Uncharacterized protein); A0A453KER8 (Uncharacterized protein); A0A453MIX9 (Very-long-chain (3R)-3-hydroxyacyl-CoA dehydratase); A0A453MVW3 (Uncharacterized protein); A0A453N2N6 (3-ketoacyl-CoA synthase); A0A453NI39 (Uncharacterized protein); A0A453NQM5 (3-ketoacyl-CoA synthase); A0A453P0C9 (Uncharacterized protein); A0A453P6Q8 (Uncharacterized protein); A0A453QE71 (Uncharacterized protein); A0A453QKJ7 (Uncharacterized protein); A0A453QMP0 (Uncharacterized protein); A0A453RAU7 (Uncharacterized protein); A0A453S526 (Uncharacterized protein); A0A453SA88 (3-ketoacyl-CoA synthase); A0A453SB24 (Uncharacterized protein); A0A453SVH1 (Uncharacterized protein); A0A453T1E8 (Uncharacterized protein); A0A453T649 (Nodulin-like domain-containing protein); A0A453T7Y8 (Uncharacterized protein); A0A453TD48 (Uncharacterized protein)
Synthesis of very long-chain fatty acyl-CoAs, and Very-long-chain 3-ketoacyl-CoA synthase activity: A0A452YP74 (Peptidylprolyl isomerase); A0A452Z9Q7 (Very-long-chain (3R)-3-hydroxyacyl-CoA dehydratase); A0A452ZRQ6 (Uncharacterized protein); A0A452ZTF6 (Very-long-chain (3R)-3-hydroxyacyl-CoA dehydratase); A0A452ZYE1 (3-ketoacyl-CoA synthase); A0A453C8W4 (Uncharacterized protein); A0A453CH38 (Uncharacterized protein); A0A453D3E4 (Uncharacterized protein); A0A453DZ61 (S5A_REDUCTASE domain-containing protein); A0A453DZC2 (Uncharacterized protein); A0A453DZJ1 (Very-long-chain (3R)-3-hydroxyacyl-CoA dehydratase); A0A453DZK0 (Very-long-chain (3R)-3-hydroxyacyl-CoA dehydratase); A0A453EVR4 (Uncharacterized protein); A0A453FW23 (C2H2-type domain-containing protein); A0A453GGG9 (Uncharacterized protein); A0A453GNS0 (Uncharacterized protein); A0A453GXA1 (Very-long-chain (3R)-3-hydroxyacyl-CoA dehydratase); A0A453H5L3 (Uncharacterized protein); A0A453HVN8 (3-ketoacyl-CoA synthase); A0A453IB69 (Uncharacterized protein); A0A453IFM8 (Uncharacterized protein); A0A453IJM5 (Uncharacterized protein); A0A453ITV8 (3-ketoacyl-CoA synthase); A0A453IX50 (3-ketoacyl-CoA synthase); A0A453KER8 (Uncharacterized protein); A0A453MIX9 (Very-long-chain (3R)-3-hydroxyacyl-CoA dehydratase); A0A453MVW3 (Uncharacterized protein); A0A453N2N6 (3-ketoacyl-CoA synthase); A0A453NI39 (Uncharacterized protein); A0A453NQM5 (3-ketoacyl-CoA synthase); A0A453P0C9 (Uncharacterized protein); A0A453QE71 (Uncharacterized protein); A0A453QKJ7 (Uncharacterized protein); A0A453QMP0 (Uncharacterized protein); A0A453RAU7 (Uncharacterized protein); A0A453S526 (Uncharacterized protein); A0A453SA88 (3-ketoacyl-CoA synthase); A0A453SB24 (Uncharacterized protein); A0A453SVH1 (Uncharacterized protein); A0A453T1E8 (Uncharacterized protein); A0A453T649 (Nodulin-like domain-containing protein); A0A453T7Y8 (Uncharacterized protein); A0A453TD48 (Uncharacterized protein)
Synthesis of very long-chain fatty acyl-CoAs, and Very-long-chain 3-ketoacyl-CoA synthase activity: A0A452YP74 (Peptidylprolyl isomerase); A0A452Z9Q7 (Very-long-chain (3R)-3-hydroxyacyl-CoA dehydratase); A0A452ZTF6 (Very-long-chain (3R)-3-hydroxyacyl-CoA dehydratase); A0A452ZYE1 (3-ketoacyl-CoA synthase); A0A453C8W4 (Uncharacterized protein); A0A453D3E4 (Uncharacterized protein); A0A453DZ61 (S5A_REDUCTASE domain-containing protein); A0A453DZC2 (Uncharacterized protein); A0A453DZJ1 (Very-long-chain (3R)-3-hydroxyacyl-CoA dehydratase); A0A453DZK0 (Very-long-chain (3R)-3-hydroxyacyl-CoA dehydratase); A0A453EVR4 (Uncharacterized protein); A0A453FW23 (C2H2-type domain-containing protein); A0A453GGG9 (Uncharacterized protein); A0A453GXA1 (Very-long-chain (3R)-3-hydroxyacyl-CoA dehydratase); A0A453H5L3 (Uncharacterized protein); A0A453HVN8 (3-ketoacyl-CoA synthase); A0A453IB69 (Uncharacterized protein); A0A453IFM8 (Uncharacterized protein); A0A453IJM5 (Uncharacterized protein); A0A453ITV8 (3-ketoacyl-CoA synthase); A0A453IX50 (3-ketoacyl-CoA synthase); A0A453KER8 (Uncharacterized protein); A0A453MIX9 (Very-long-chain (3R)-3-hydroxyacyl-CoA dehydratase); A0A453N2N6 (3-ketoacyl-CoA synthase); A0A453NI39 (Uncharacterized protein); A0A453NQM5 (3-ketoacyl-CoA synthase); A0A453P0C9 (Uncharacterized protein); A0A453QE71 (Uncharacterized protein); A0A453QKJ7 (Uncharacterized protein); A0A453QMP0 (Uncharacterized protein); A0A453RAU7 (Uncharacterized protein); A0A453S526 (Uncharacterized protein); A0A453SA88 (3-ketoacyl-CoA synthase); A0A453SB24 (Uncharacterized protein); A0A453T1E8 (Uncharacterized protein); A0A453T649 (Nodulin-like domain-containing protein); A0A453T7Y8 (Uncharacterized protein); A0A453TD48 (Uncharacterized protein)
Synthesis of very long-chain fatty acyl-CoAs, and Very-long-chain 3-ketoacyl-CoA synthase activity: A0A452YP74 (Peptidylprolyl isomerase); A0A452Z9Q7 (Very-long-chain (3R)-3-hydroxyacyl-CoA dehydratase); A0A452ZTF6 (Very-long-chain (3R)-3-hydroxyacyl-CoA dehydratase); A0A452ZYE1 (3-ketoacyl-CoA synthase); A0A453C8W4 (Uncharacterized protein); A0A453D3E4 (Uncharacterized protein); A0A453DZ61 (S5A_REDUCTASE domain-containing protein); A0A453DZC2 (Uncharacterized protein); A0A453DZJ1 (Very-long-chain (3R)-3-hydroxyacyl-CoA dehydratase); A0A453DZK0 (Very-long-chain (3R)-3-hydroxyacyl-CoA dehydratase); A0A453EVR4 (Uncharacterized protein); A0A453FW23 (C2H2-type domain-containing protein); A0A453GGG9 (Uncharacterized protein); A0A453GXA1 (Very-long-chain (3R)-3-hydroxyacyl-CoA dehydratase); A0A453H5L3 (Uncharacterized protein); A0A453HVN8 (3-ketoacyl-CoA synthase); A0A453IB69 (Uncharacterized protein); A0A453IFM8 (Uncharacterized protein); A0A453ITV8 (3-ketoacyl-CoA synthase); A0A453IX50 (3-ketoacyl-CoA synthase); A0A453KER8 (Uncharacterized protein); A0A453MIX9 (Very-long-chain (3R)-3-hydroxyacyl-CoA dehydratase); A0A453N2N6 (3-ketoacyl-CoA synthase); A0A453NQM5 (3-ketoacyl-CoA synthase); A0A453P0C9 (Uncharacterized protein); A0A453QE71 (Uncharacterized protein); A0A453QKJ7 (Uncharacterized protein); A0A453QMP0 (Uncharacterized protein); A0A453RAU7 (Uncharacterized protein); A0A453SA88 (3-ketoacyl-CoA synthase); A0A453T649 (Nodulin-like domain-containing protein); A0A453T7Y8 (Uncharacterized protein); A0A453TD48 (Uncharacterized protein)
Synthesis of very long-chain fatty acyl-CoAs, and Very-long-chain 3-ketoacyl-CoA synthase activity: A0A452YP74 (Peptidylprolyl isomerase); A0A452Z9Q7 (Very-long-chain (3R)-3-hydroxyacyl-CoA dehydratase); A0A452ZTF6 (Very-long-chain (3R)-3-hydroxyacyl-CoA dehydratase); A0A452ZYE1 (3-ketoacyl-CoA synthase); A0A453C8W4 (Uncharacterized protein); A0A453D3E4 (Uncharacterized protein); A0A453DZ61 (S5A_REDUCTASE domain-containing protein); A0A453DZC2 (Uncharacterized protein); A0A453DZJ1 (Very-long-chain (3R)-3-hydroxyacyl-CoA dehydratase); A0A453DZK0 (Very-long-chain (3R)-3-hydroxyacyl-CoA dehydratase); A0A453GGG9 (Uncharacterized protein); A0A453GXA1 (Very-long-chain (3R)-3-hydroxyacyl-CoA dehydratase); A0A453H5L3 (Uncharacterized protein); A0A453HVN8 (3-ketoacyl-CoA synthase); A0A453IFM8 (Uncharacterized protein); A0A453ITV8 (3-ketoacyl-CoA synthase); A0A453IX50 (3-ketoacyl-CoA synthase); A0A453MIX9 (Very-long-chain (3R)-3-hydroxyacyl-CoA dehydratase); A0A453N2N6 (3-ketoacyl-CoA synthase); A0A453P0C9 (Uncharacterized protein); A0A453QE71 (Uncharacterized protein); A0A453QKJ7 (Uncharacterized protein); A0A453QMP0 (Uncharacterized protein); A0A453RAU7 (Uncharacterized protein); A0A453T7Y8 (Uncharacterized protein)
3-hydroxy-behenoyl-CoA dehydratase activity, and Androgen biosynthesis: A0A452YP74 (Peptidylprolyl isomerase); A0A452ZTF6 (Very-long-chain (3R)-3-hydroxyacyl-CoA dehydratase); A0A452ZYE1 (3-ketoacyl-CoA synthase); A0A453C8W4 (Uncharacterized protein); A0A453DZ61 (S5A_REDUCTASE domain-containing protein); A0A453DZC2 (Uncharacterized protein); A0A453DZJ1 (Very-long-chain (3R)-3-hydroxyacyl-CoA dehydratase); A0A453DZK0 (Very-long-chain (3R)-3-hydroxyacyl-CoA dehydratase); A0A453GGG9 (Uncharacterized protein); A0A453GXA1 (Very-long-chain (3R)-3-hydroxyacyl-CoA dehydratase); A0A453HVN8 (3-ketoacyl-CoA synthase); A0A453IFM8 (Uncharacterized protein); A0A453ITV8 (3-ketoacyl-CoA synthase); A0A453MIX9 (Very-long-chain (3R)-3-hydroxyacyl-CoA dehydratase); A0A453N2N6 (3-ketoacyl-CoA synthase); A0A453P0C9 (Uncharacterized protein); A0A453QE71 (Uncharacterized protein); A0A453QKJ7 (Uncharacterized protein); A0A453QMP0 (Uncharacterized protein); A0A453RAU7 (Uncharacterized protein)
3-hydroxy-behenoyl-CoA dehydratase activity, and Androgen biosynthesis: A0A452YP74 (Peptidylprolyl isomerase); A0A452ZTF6 (Very-long-chain (3R)-3-hydroxyacyl-CoA dehydratase); A0A452ZYE1 (3-ketoacyl-CoA synthase); A0A453C8W4 (Uncharacterized protein); A0A453DZ61 (S5A_REDUCTASE domain-containing protein); A0A453DZC2 (Uncharacterized protein); A0A453DZK0 (Very-long-chain (3R)-3-hydroxyacyl-CoA dehydratase); A0A453GGG9 (Uncharacterized protein); A0A453GXA1 (Very-long-chain (3R)-3-hydroxyacyl-CoA dehydratase); A0A453IFM8 (Uncharacterized protein); A0A453ITV8 (3-ketoacyl-CoA synthase); A0A453P0C9 (Uncharacterized protein); A0A453QMP0 (Uncharacterized protein); A0A453RAU7 (Uncharacterized protein)
Protein-tyrosine phosphatase-like, PTPLA, and 3-oxo-5-alpha-steroid 4-dehydrogenase: A0A452ZTF6 (Very-long-chain (3R)-3-hydroxyacyl-CoA dehydratase); A0A453DZ61 (S5A_REDUCTASE domain-containing protein); A0A453DZK0 (Very-long-chain (3R)-3-hydroxyacyl-CoA dehydratase); A0A453GGG9 (Uncharacterized protein); A0A453IFM8 (Uncharacterized protein)
Very-long-chain 3-ketoacyl-CoA synthase activity, and 3-hydroxy-behenoyl-CoA dehydratase activity: A0A452ZYE1 (3-ketoacyl-CoA synthase); A0A453C8W4 (Uncharacterized protein); A0A453DZC2 (Uncharacterized protein); A0A453ITV8 (3-ketoacyl-CoA synthase); A0A453P0C9 (Uncharacterized protein); A0A453RAU7 (Uncharacterized protein)
Mixed, incl. ELO family, and Protein-tyrosine phosphatase-like, PTPLA: A0A452Z9Q7 (Very-long-chain (3R)-3-hydroxyacyl-CoA dehydratase); A0A453D3E4 (Uncharacterized protein); A0A453H5L3 (Uncharacterized protein); A0A453IX50 (3-ketoacyl-CoA synthase); A0A453T7Y8 (Uncharacterized protein)
Cytosolic large ribosomal subunit: A0A452XLF7 (Uncharacterized protein); A0A452ZDZ7 (Ribosomal_L7Ae domain-containing protein); A0A453APS3 (Ribosomal protein L19); A0A453BIX2 (Ribosomal protein L15); A0A453BQA2 (Uncharacterized protein); A0A453BY86 (60S ribosomal protein L36); A0A453DNR0 (Uncharacterized protein); A0A453F9F5 (Ribosomal_L28e domain-containing protein); A0A453FZ74 (Ribosomal protein); A0A453HMD2 (Uncharacterized protein); A0A453I4W8 (Ribosomal_L18e/L15P domain-containing protein); A0A453I5W4 (Ribosomal_L16 domain-containing protein); A0A453IXT7 (Ribosomal_L2_C domain-containing protein); A0A453J4Q9 (Uncharacterized protein); A0A453J5J3 (Uncharacterized protein); A0A453KIH7 (Uncharacterized protein); A0A453KYH5 (Uncharacterized protein); A0A453L723 (Uncharacterized protein); A0A453M2G6 (Ribos_L4_asso_C domain-containing protein); A0A453M523 (Uncharacterized protein); A0A453N137 (tRNA-synt_1c domain-containing protein); A0A453NVG0 (60S ribosomal protein L6); A0A453P3X8 (Ribosomal_L14e domain-containing protein); A0A453Q1F1 (Uncharacterized protein); A0A453Q6A6 (BAG domain-containing protein); A0A453RJD3 (Uncharacterized protein); A0A453SHV6 (Uncharacterized protein); A0A453SVK6 (Uncharacterized protein)
Mixed, incl. Glycoside hydrolase family 10 domain, and Very-long-chain 3-ketoacyl-CoA synthase: A0A452XCR9 (3-ketoacyl-CoA synthase); A0A452Y006 (PWWP domain-containing protein); A0A452Y2B5 (GH10 domain-containing protein); A0A452ZRC6 (3-ketoacyl-CoA synthase); A0A453AJI2 (Uncharacterized protein); A0A453ASC2 (GH10 domain-containing protein); A0A453BAA1 (Uncharacterized protein); A0A453C7S3 (Cellulase domain-containing protein); A0A453C7S4 (Uncharacterized protein); A0A453D2S4 (MFS domain-containing protein); A0A453D725 (FAE domain-containing protein); A0A453DHG5 (GH10 domain-containing protein); A0A453DTW7 (GH10 domain-containing protein); A0A453E050 (Uncharacterized protein); A0A453EDT3 (Uncharacterized protein); A0A453G8Y8 (Beta-Casp domain-containing protein); A0A453GG82 (Uncharacterized protein); A0A453GP98 (Amidohydro_3 domain-containing protein); A0A453H257 (GH10 domain-containing protein); A0A453HLR0 (Uncharacterized protein); A0A453HS74 (FA_desaturase domain-containing protein); A0A453ICL1 (Uncharacterized protein); A0A453KNP5 (GH10 domain-containing protein); A0A453KSF6 (Uncharacterized protein); A0A453LD08 (3-ketoacyl-CoA synthase); A0A453M2V3 (GH10 domain-containing protein); A0A453M2Y0 (GH10 domain-containing protein); A0A453PRX0 (Uncharacterized protein); A0A453QPX5 (3-ketoacyl-CoA synthase); A0A453QQ20 (FAE domain-containing protein); A0A453RB06 (3-ketoacyl-CoA synthase); A0A453T2S6 (Nodulin-like domain-containing protein); A0A453T8K5 (3-ketoacyl-CoA synthase)
Mixed, incl. Glycosyl hydrolase family 10, and snRNA processing: A0A452XCR9 (3-ketoacyl-CoA synthase); A0A452Y006 (PWWP domain-containing protein); A0A452Y2B5 (GH10 domain-containing protein); A0A452ZRC6 (3-ketoacyl-CoA synthase); A0A453AJI2 (Uncharacterized protein); A0A453BAA1 (Uncharacterized protein); A0A453C7S3 (Cellulase domain-containing protein); A0A453C7S4 (Uncharacterized protein); A0A453D2S4 (MFS domain-containing protein); A0A453D725 (FAE domain-containing protein); A0A453DHG5 (GH10 domain-containing protein); A0A453DTW7 (GH10 domain-containing protein); A0A453E050 (Uncharacterized protein); A0A453EDT3 (Uncharacterized protein); A0A453G8Y8 (Beta-Casp domain-containing protein); A0A453GP98 (Amidohydro_3 domain-containing protein); A0A453HLR0 (Uncharacterized protein); A0A453HS74 (FA_desaturase domain-containing protein); A0A453ICL1 (Uncharacterized protein); A0A453KSF6 (Uncharacterized protein); A0A453M2V3 (GH10 domain-containing protein); A0A453M2Y0 (GH10 domain-containing protein); A0A453PRX0 (Uncharacterized protein); A0A453QPX5 (3-ketoacyl-CoA synthase); A0A453QQ20 (FAE domain-containing protein); A0A453RB06 (3-ketoacyl-CoA synthase); A0A453T2S6 (Nodulin-like domain-containing protein)
Mixed, incl. snRNA processing, and Fatty acid desaturase: A0A452Y006 (PWWP domain-containing protein); A0A452Y2B5 (GH10 domain-containing protein); A0A452ZRC6 (3-ketoacyl-CoA synthase); A0A453AJI2 (Uncharacterized protein); A0A453BAA1 (Uncharacterized protein); A0A453C7S3 (Cellulase domain-containing protein); A0A453C7S4 (Uncharacterized protein); A0A453D2S4 (MFS domain-containing protein); A0A453D725 (FAE domain-containing protein); A0A453E050 (Uncharacterized protein); A0A453EDT3 (Uncharacterized protein); A0A453G8Y8 (Beta-Casp domain-containing protein); A0A453GP98 (Amidohydro_3 domain-containing protein); A0A453HLR0 (Uncharacterized protein); A0A453HS74 (FA_desaturase domain-containing protein); A0A453ICL1 (Uncharacterized protein); A0A453KSF6 (Uncharacterized protein); A0A453M2Y0 (GH10 domain-containing protein); A0A453PRX0 (Uncharacterized protein); A0A453QQ20 (FAE domain-containing protein); A0A453T2S6 (Nodulin-like domain-containing protein)
Mixed, incl. snRNA processing, and Fatty acid desaturase: A0A452Y006 (PWWP domain-containing protein); A0A452ZRC6 (3-ketoacyl-CoA synthase); A0A453AJI2 (Uncharacterized protein); A0A453BAA1 (Uncharacterized protein); A0A453C7S3 (Cellulase domain-containing protein); A0A453C7S4 (Uncharacterized protein); A0A453D2S4 (MFS domain-containing protein); A0A453D725 (FAE domain-containing protein); A0A453E050 (Uncharacterized protein); A0A453EDT3 (Uncharacterized protein); A0A453G8Y8 (Beta-Casp domain-containing protein); A0A453HLR0 (Uncharacterized protein); A0A453HS74 (FA_desaturase domain-containing protein); A0A453ICL1 (Uncharacterized protein); A0A453KSF6 (Uncharacterized protein); A0A453PRX0 (Uncharacterized protein)
Mixed, incl. snRNA processing, and Fatty acid desaturase: A0A452Y006 (PWWP domain-containing protein); A0A453BAA1 (Uncharacterized protein); A0A453C7S3 (Cellulase domain-containing protein); A0A453C7S4 (Uncharacterized protein); A0A453E050 (Uncharacterized protein); A0A453EDT3 (Uncharacterized protein); A0A453G8Y8 (Beta-Casp domain-containing protein); A0A453HLR0 (Uncharacterized protein); A0A453HS74 (FA_desaturase domain-containing protein); A0A453ICL1 (Uncharacterized protein); A0A453KSF6 (Uncharacterized protein)
Integrator complex, and snRNA processing: A0A453E050 (Uncharacterized protein); A0A453G8Y8 (Beta-Casp domain-containing protein); A0A453HLR0 (Uncharacterized protein); A0A453ICL1 (Uncharacterized protein); A0A453KSF6 (Uncharacterized protein)
Cytosolic large ribosomal subunit: A0A452XLF7 (Uncharacterized protein); A0A452ZDZ7 (Ribosomal_L7Ae domain-containing protein); A0A453APS3 (Ribosomal protein L19); A0A453BIX2 (Ribosomal protein L15); A0A453BQA2 (Uncharacterized protein); A0A453DNR0 (Uncharacterized protein); A0A453FZ74 (Ribosomal protein); A0A453HMD2 (Uncharacterized protein); A0A453I4W8 (Ribosomal_L18e/L15P domain-containing protein); A0A453I5W4 (Ribosomal_L16 domain-containing protein); A0A453IXT7 (Ribosomal_L2_C domain-containing protein); A0A453J5J3 (Uncharacterized protein); A0A453KIH7 (Uncharacterized protein); A0A453KYH5 (Uncharacterized protein); A0A453L723 (Uncharacterized protein); A0A453M2G6 (Ribos_L4_asso_C domain-containing protein); A0A453M523 (Uncharacterized protein); A0A453NVG0 (60S ribosomal protein L6); A0A453P3X8 (Ribosomal_L14e domain-containing protein); A0A453Q6A6 (BAG domain-containing protein); A0A453RJD3 (Uncharacterized protein)
Cytosolic large ribosomal subunit: A0A453APS3 (Ribosomal protein L19); A0A453BIX2 (Ribosomal protein L15); A0A453BQA2 (Uncharacterized protein); A0A453FZ74 (Ribosomal protein); A0A453HMD2 (Uncharacterized protein); A0A453I4W8 (Ribosomal_L18e/L15P domain-containing protein); A0A453IXT7 (Ribosomal_L2_C domain-containing protein); A0A453J5J3 (Uncharacterized protein); A0A453KIH7 (Uncharacterized protein); A0A453KYH5 (Uncharacterized protein); A0A453L723 (Uncharacterized protein); A0A453M2G6 (Ribos_L4_asso_C domain-containing protein); A0A453NVG0 (60S ribosomal protein L6); A0A453P3X8 (Ribosomal_L14e domain-containing protein); A0A453RJD3 (Uncharacterized protein)
Mixed, incl. Ribosomal protein L6e , and Ribosomal protein L21e: A0A453APS3 (Ribosomal protein L19); A0A453BQA2 (Uncharacterized protein); A0A453HMD2 (Uncharacterized protein); A0A453IXT7 (Ribosomal_L2_C domain-containing protein); A0A453J5J3 (Uncharacterized protein); A0A453KIH7 (Uncharacterized protein); A0A453M2G6 (Ribos_L4_asso_C domain-containing protein); A0A453NVG0 (60S ribosomal protein L6); A0A453P3X8 (Ribosomal_L14e domain-containing protein); A0A453RJD3 (Uncharacterized protein)
Choline transport, and Potassium channel KAT/AKT: A0A452XC45 (Nodulin-like domain-containing protein); A0A453D2Z8 (Uncharacterized protein); A0A453DH87 (Uncharacterized protein); A0A453FJ97 (Cyclic nucleotide-binding domain-containing protein); A0A453NL57 (Uncharacterized protein)
Fatty acid desaturase, and Acyl-ACP thioesterase: A0A452Y1I1 (DUF3474 domain-containing protein); A0A453AHZ7 (Uncharacterized protein); A0A453B3G5 (PKS_KS domain-containing protein); A0A453BUH7 (Acyl-[acyl-carrier-protein] desaturase); A0A453G7V7 (Uncharacterized protein); A0A453G9W7 (Uncharacterized protein); A0A453GBH7 (Uncharacterized protein); A0A453K8B4 (Acyl-[acyl-carrier-protein] desaturase); A0A453KZ86 (Uncharacterized protein); A0A453KZ95 (Uncharacterized protein); A0A453L7Q7 (Acyl-[acyl-carrier-protein] hydrolase); A0A453PES0 (Uncharacterized protein); A0A453PF21 (Uncharacterized protein); A0A453QLV3 (Acyl-[acyl-carrier-protein] hydrolase); A0A453SAQ4 (Acyl-[acyl-carrier-protein] hydrolase); A0A453SB58 (Uncharacterized protein)
Fatty acid desaturase, and Acyl-ACP thioesterase: A0A452Y1I1 (DUF3474 domain-containing protein); A0A453B3G5 (PKS_KS domain-containing protein); A0A453BUH7 (Acyl-[acyl-carrier-protein] desaturase); A0A453G7V7 (Uncharacterized protein); A0A453G9W7 (Uncharacterized protein); A0A453GBH7 (Uncharacterized protein); A0A453KZ95 (Uncharacterized protein); A0A453L7Q7 (Acyl-[acyl-carrier-protein] hydrolase); A0A453QLV3 (Acyl-[acyl-carrier-protein] hydrolase); A0A453SAQ4 (Acyl-[acyl-carrier-protein] hydrolase); A0A453SB58 (Uncharacterized protein)
Acyl-ACP thioesterase, and Enoyl-[acyl-carrier-protein] reductase (NADH): A0A453B3G5 (PKS_KS domain-containing protein); A0A453BUH7 (Acyl-[acyl-carrier-protein] desaturase); A0A453L7Q7 (Acyl-[acyl-carrier-protein] hydrolase); A0A453QLV3 (Acyl-[acyl-carrier-protein] hydrolase); A0A453SAQ4 (Acyl-[acyl-carrier-protein] hydrolase); A0A453SB58 (Uncharacterized protein)
